2-deoxy-D-ribose 1-phosphate degradation in Bos indicus

Class: Carbohydrate degradation. Proteins placed by automatic annotation (unreviewed entries).

Sub-pathway: D-glyceraldehyde 3-phosphate and acetaldehyde from 2-deoxy-alpha-D-ribose 1-phosphate
Step 2 of 2: deoxyribose-phosphate aldolase (EC 4.1.2.4). Genes: DERA (A0A6P5BUY7)
  2-deoxy-D-ribose 5-phosphate = D-glyceraldehyde 3-phosphate + acetaldehyde [RHEA:12821]
